A KEGG organism pathway
Organism: Corynebacterium uterequi (Prokaryotes > Bacteria > Actinomycetota > Corynebacterium)
Genes are placed on KEGG's reference pathway by orthology. The organism may not use every step.

## Reaction sequence 1
(1) Pyruvate + Thiamin diphosphate => 2-(alpha-Hydroxyethyl)thiamine diphosphate. Pyruvate + Thiamin diphosphate <=> 2-(alpha-Hydroxyethyl)thiamine diphosphate + CO2 (R00014, EC 1.2.4.1). Catalysed by pyruvate dehydrogenase E1 component: aceE (CUTER_07815).
(2) 2-(alpha-Hydroxyethyl)thiamine diphosphate + Enzyme N6-(lipoyl)lysine <=> [Dihydrolipoyllysine-residue acetyltransferase] S-acetyldihydrolipoyllysine + Thiamin diphosphate (R03270, EC 1.2.4.1). Catalysed by pyruvate dehydrogenase E1 component: aceE.
(3) [Dihydrolipoyllysine-residue acetyltransferase] S-acetyldihydrolipoyllysine <=> Acetyl-CoA + Enzyme N6-(dihydrolipoyl)lysine. Acetyl-CoA + Enzyme N6-(dihydrolipoyl)lysine <=> CoA + [Dihydrolipoyllysine-residue acetyltransferase] S-acetyldihydrolipoyllysine (R02569, EC 2.3.1.12). Catalysed by pyruvate dehydrogenase E2 component (dihydrolipoyllysine-residue acetyltransferase): sucB (CUTER_07575).
Alternative to steps 1-3: Pyruvate => Acetyl-CoA. Pyruvate + CoA + NAD+ <=> Acetyl-CoA + CO2 + NADH + H+ (R00209, EC 1.2.1.104). Catalysed by pyruvate dehydrogenase E1 component: aceE; dihydrolipoyl dehydrogenase: lpd (CUTER_01105); pyruvate dehydrogenase E2 component (dihydrolipoyllysine-residue acetyltransferase): sucB.
(4) Enzyme N6-(dihydrolipoyl)lysine <=> Enzyme N6-(lipoyl)lysine. Enzyme N6-(dihydrolipoyl)lysine + NAD+ <=> Enzyme N6-(lipoyl)lysine + NADH + H+ (R07618, EC 1.8.1.4). Catalysed by dihydrolipoyl dehydrogenase: lpd.

## Reaction sequence 2
(1) Acetyl-CoA <=> Acetyl phosphate. Acetyl-CoA + Orthophosphate <=> CoA + Acetyl phosphate (R00230, EC 2.3.1.8). Catalysed by phosphate acetyltransferase: pta (CUTER_09740).
(2) Acetyl phosphate <=> Acetate. ATP + Acetate <=> ADP + Acetyl phosphate (R00315, EC 2.7.2.1). Catalysed by acetate kinase: ackA (CUTER_09735).

## Reaction sequence 3
(1) Phosphoenolpyruvate + CO2 => Oxaloacetate. Orthophosphate + Oxaloacetate <=> H2O + Phosphoenolpyruvate + CO2 (R00345, EC 4.1.1.31). Catalysed by phosphoenolpyruvate carboxylase: ppc (CUTER_02300).
(2) Oxaloacetate <=> (S)-Malate. (S)-Malate + NAD+ <=> Oxaloacetate + NADH + H+ (R00342, EC 1.1.1.37). Catalysed by malate dehydrogenase: mdh (CUTER_08325).

## Further reactions
Phosphoenolpyruvate => Pyruvate. ATP + Pyruvate <=> ADP + Phosphoenolpyruvate (R00200, EC 2.7.1.40). Catalysed by pyruvate kinase: pyk (CUTER_07105), CUTER_10690.
Acetyl phosphate => Acetate. Acetyl phosphate + H2O <=> Acetate + Orthophosphate (R00317, EC 3.6.1.7). Catalysed by acylphosphatase: CUTER_07035.
Acetyl-CoA + Formate <=> Pyruvate. Acetyl-CoA + Formate <=> CoA + Pyruvate (R00212, EC 2.3.1.54). Catalysed by formate C-acetyltransferase: pflB (CUTER_04550).
(S)-Malate <=> Pyruvate. (S)-Malate + NAD+ <=> Pyruvate + CO2 + NADH + H+ (R00214, EC 1.1.1.38). Catalysed by malate dehydrogenase (oxaloacetate-decarboxylating): CUTER_01715.
Pyruvate => Oxaloacetate. ATP + Pyruvate + HCO3- <=> ADP + Orthophosphate + Oxaloacetate (R00344, EC 6.4.1.1). Catalysed by pyruvate carboxylase: pyc (CUTER_02400).
Pyruvate => Acetate. Pyruvate + Ubiquinone + H2O <=> Acetate + Ubiquinol + CO2 (R03145, EC 1.2.5.1). Catalysed by pyruvate dehydrogenase (quinone): poxB (CUTER_09320).
Acetate <=> Acetyl-CoA. Succinyl-CoA + Acetate <=> Acetyl-CoA + Succinate (R10343, EC 2.8.3.18). Catalysed by succinyl-CoA:acetate CoA-transferase: cat1 (CUTER_09160).
Acetyl-CoA => Malonyl-CoA. ATP + Acetyl-CoA + HCO3- <=> ADP + Orthophosphate + Malonyl-CoA (R00742, EC 6.4.1.2). Catalysed by acetyl-CoA/propionyl-CoA/long-chain acyl-CoA carboxylase, biotin carboxylase, biotin carboxyl carrier protein: bccA (CUTER_02420), CUTER_07020.
Acetyl-CoA => alpha-Isopropylmalate. alpha-Isopropylmalate + CoA <=> Acetyl-CoA + 3-Methyl-2-oxobutanoic acid + H2O (R01213, EC 2.3.3.13). Catalysed by 2-isopropylmalate synthase: leuA (CUTER_00720).
Phosphoenolpyruvate => Pyruvate. Nucleoside triphosphate + Pyruvate <=> NDP + Phosphoenolpyruvate (R02320, EC 2.7.1.40). Catalysed by pyruvate kinase: pyk, CUTER_10690.
Oxaloacetate <=> Phosphoenolpyruvate. GTP + Oxaloacetate <=> GDP + Phosphoenolpyruvate + CO2 (R00431, EC 4.1.1.32). Catalysed by phosphoenolpyruvate carboxykinase (GTP): pckG (CUTER_10360).
Oxaloacetate <=> Phosphoenolpyruvate. ITP + Oxaloacetate <=> IDP + Phosphoenolpyruvate + CO2 (R00726, EC 4.1.1.32). Catalysed by phosphoenolpyruvate carboxykinase (GTP): pckG.
(S)-Malate <=> Fumarate. (S)-Malate <=> Fumarate + H2O (R01082, EC 4.2.1.2). Catalysed by fumarate hydratase, class II: fumC (CUTER_03930).
(S)-Malate <=> Oxaloacetate. (S)-Malate + FAD <=> Oxaloacetate + FADH2 (R01257, EC 1.1.5.4). Catalysed by malate dehydrogenase (quinone): mqo (CUTER_06760).
(S)-Lactate => Pyruvate. (S)-Lactate + 2 Ferricytochrome c <=> Pyruvate + 2 Ferrocytochrome c + 2 H+ (R00196, EC 1.1.2.3). Catalysed by L-lactate dehydrogenase (cytochrome): lldD (CUTER_00300).
(S)-Lactate <=> Pyruvate. (S)-Lactate + NAD+ <=> Pyruvate + NADH + H+ (R00703, EC 1.1.1.27). Catalysed by L-lactate dehydrogenase: ldh (CUTER_10695).
(R)-S-Lactoylglutathione => (R)-Lactate. (R)-S-Lactoylglutathione + H2O <=> Glutathione + (R)-Lactate (R01736, EC 3.1.2.6). Catalysed by hydroxyacylglutathione hydrolase: CUTER_06160.

Name of this pathway: Pyruvate metabolism - Corynebacterium uterequi
KEGG pathway cut00620
Class: Metabolism > Carbohydrate metabolism

## Modules complete in this genome
Phosphate acetyltransferase-acetate kinase pathway, acetyl-CoA => acetate (M00579)
CAM (Crassulacean acid metabolism), dark (M00168)
Pyruvate oxidation, pyruvate => acetyl-CoA (M00307)
